Tetrahydrofolate interconversion in Roseivirga spongicola

Class: One-carbon metabolism. Proteins placed by automatic annotation (unreviewed entries).

Member: glycine hydroxymethyltransferase (EC 2.1.2.1). Genes: glyA (AWW68_04485, A0A150XH21)
  (6R)-5,10-methylene-5,6,7,8-tetrahydrofolate + glycine + H2O = (6S)-5,6,7,8-tetrahydrofolate + L-serine [RHEA:15481]
Member: methylenetetrahydrofolate reductase (NADH) (EC 1.5.1.54); methylenetetrahydrofolate reductase [NAD(P)H] (EC 1.5.1.20). Genes: AWW68_13695 (A0A150X4U6)
  (6S)-5-methyl-5,6,7,8-tetrahydrofolate + NAD(+) = (6R)-5,10-methylene-5,6,7,8-tetrahydrofolate + NADH + H(+) [RHEA:19821]
Member: formate--tetrahydrofolate ligase (EC 6.3.4.3). Genes: fhs (AWW68_11940, A0A150X3V9)
  (6S)-5,6,7,8-tetrahydrofolate + formate + ATP = (6R)-10-formyltetrahydrofolate + ADP + phosphate [RHEA:20221]
Member: methenyltetrahydrofolate cyclohydrolase (EC 3.5.4.9); methylenetetrahydrofolate dehydrogenase (NADP(+)) (EC 1.5.1.5). Genes: folD (AWW68_18660, A0A150WXL6)
  (6R)-5,10-methenyltetrahydrofolate + H2O = (6R)-10-formyltetrahydrofolate + H(+) [RHEA:23700]
  (6R)-5,10-methylene-5,6,7,8-tetrahydrofolate + NADP(+) = (6R)-5,10-methenyltetrahydrofolate + NADPH [RHEA:22812]
